Organism: Rippkaea orientalis PCC 8801. Proteins placed by automatic annotation (unreviewed entries).

Member: 5-amino-6-(D-ribitylamino)uracil--L-tyrosine 4-hydroxyphenyl transferase (EC 2.5.1.147). Genes: cofH (PCC8801_3080, B7JX73)
  5-amino-6-(D-ribitylamino)uracil + L-tyrosine + S-adenosyl-L-methionine = 5-amino-5-(4-hydroxybenzyl)-6-(D-ribitylimino)-5,6-dihydrouracil + 2-iminoacetate + 5'-deoxyadenosine + L-methionine + H(+) [RHEA:55200]
Member: 7,8-didemethyl-8-hydroxy-5-deazariboflavin synthase (EC 4.3.1.32). Genes: cofG (PCC8801_3695, B7K2V2)
  5-amino-5-(4-hydroxybenzyl)-6-(D-ribitylimino)-5,6-dihydrouracil + S-adenosyl-L-methionine = 7,8-didemethyl-8-hydroxy-5-deazariboflavin + 5'-deoxyadenosine + L-methionine + NH4(+) + H(+) [RHEA:55204]

Pathway: coenzyme F0 biosynthesis (cofactor biosynthesis) in Rippkaea orientalis PCC 8801.
